# DNA replication - Neisseria bacilliformis
KEGG pathway nbc03030
Organism: Neisseria bacilliformis (Prokaryotes > Bacteria > Betaproteobacteria > Neisseria)
Derived from the reference map by orthology, which does not show that the pathway is active here.
Class: Genetic Information Processing > Replication and repair

A complex network of interacting proteins and enzymes is required for DNA replication. Generally, DNA replication follows a multistep enzymatic pathway. At the DNA replication fork, a DNA helicase (DnaB or MCM complex) precedes the DNA synthetic machinery and unwinds the duplex parental DNA in cooperation with the SSB or RPA. On the leading strand, replication occurs continuously in a 5 to 3 direction, whereas on the lagging strand, DNA replication occurs discontinuously by synthesis and joining of short Okazaki fragments. In prokaryotes, the leading strand replication apparatus consists of a DNA polymerase (pol III core), a sliding clamp (beta), and a clamp loader (gamma delta complex). The DNA primase (DnaG) is needed to form RNA primers. Normally, during replication of the lagging-strand DNA template, an RNA primer is removed either by an RNase H or by the 5 to 3 exonuclease activity of DNA pol I, and the DNA ligase joins the Okazaki fragments. In eukaryotes, three DNA polymerases (alpha, delta, and epsilon) have been identified. DNA primase forms a permanent complex with DNA polymerase alpha. PCNA and RFC function as a clamp and a clamp loader. FEN 1 and RNase H1 remove the RNA from the Okazaki fragments and DNA ligase I joins the DNA.

[Genes]
* H3L91_05530: 3'-5' exonuclease [K02342; EC 2.7.7.7]
* dnaQ (H3L91_11735): DNA polymerase III subunit epsilon [K02342; EC 2.7.7.7]
* dnaE (H3L91_01710): DNA polymerase III subunit alpha [K02337; EC 2.7.7.7]
* dnaX (H3L91_07980): DNA polymerase III subunit gamma/tau [K02343; EC 2.7.7.7]
* holB (H3L91_05255): DNA polymerase III subunit delta' [K02341; EC 2.7.7.7]
* H3L91_08725: DNA polymerase III subunit delta [K02340; EC 2.7.7.7]
* H3L91_00015: DNA polymerase III subunit beta [K02338; EC 2.7.7.7]
* dnaB (H3L91_02730): replicative DNA helicase [K02314; EC 5.6.2.3]
* H3L91_06495: DNA primase [K02316; EC 2.7.7.101]
* H3L91_03900: single-stranded DNA-binding protein [K03111]
* H3L91_11160: single-stranded DNA-binding protein [K03111]
* rnhA (H3L91_10370): ribonuclease HI [K03469; EC 3.1.26.4]
* rnhB (H3L91_01275): ribonuclease HII [K03470; EC 3.1.26.4]
* polA (H3L91_06355): DNA polymerase I [K02335; EC 2.7.7.7]
* ligA (H3L91_09280): NAD-dependent DNA ligase LigA [K01972; EC 6.5.1.2]
